A KEGG organism pathway
Organism: Equus asinus (ass) (Eukaryotes > Animals > Mammals > Perissodactyla)
Derived from the reference map by orthology, which does not show that the pathway is active here.

Reaction sequence 1
1. Ammonia => Carbamoyl phosphate. 2 ATP + Ammonia + CO2 + H2O <=> 2 ADP + Orthophosphate + Carbamoyl phosphate (R00149, EC 6.3.4.16). Catalysed by carbamoyl-phosphate synthase (ammonia): CPS1 (106843053).
2. Carbamoyl phosphate + L-Ornithine => L-Citrulline. Carbamoyl phosphate + L-Ornithine <=> Orthophosphate + L-Citrulline (R01398, EC 2.1.3.3). Catalysed by ornithine carbamoyltransferase: OTC (106838783).
3. L-Citrulline + L-Aspartate => N-(L-Arginino)succinate. ATP + L-Citrulline + L-Aspartate <=> AMP + Diphosphate + N-(L-Arginino)succinate (R01954, EC 6.3.4.5). Catalysed by argininosuccinate synthase: ASS1 (106845393).
4. N-(L-Arginino)succinate => L-Arginine + Fumarate. N-(L-Arginino)succinate <=> Fumarate + L-Arginine (R01086, EC 4.3.2.1). Catalysed by argininosuccinate lyase: ASL (106831856).
5. L-Arginine => L-Ornithine + Urea. L-Arginine + H2O <=> L-Ornithine + Urea (R00551, EC 3.5.3.1). Catalysed by arginase: ARG1 (106835383), ARG2 (106844773).

Reaction sequence 2 (genes listed for only part of it)
1. Ammonia => L-Glutamine. ATP + L-Glutamate + Ammonia <=> ADP + Orthophosphate + L-Glutamine (R00253, EC 6.3.1.2). Catalysed by glutamine synthetase: GLUL (106833909), 106845663.
2. L-Glutamine => Carbamoyl phosphate. 2 ATP + L-Glutamine + HCO3- + H2O <=> 2 ADP + Orthophosphate + L-Glutamate + Carbamoyl phosphate (R00575, EC 6.3.5.5). Catalysed by carbamoyl-phosphate synthase / aspartate carbamoyltransferase / dihydroorotase: CAD (106837038).
3. Carbamoyl phosphate => L-Citrulline. Reaction R01398 (OTC), as in step 2 of reaction sequence 1.
4. L-Citrulline => N-(L-Arginino)succinate. Reaction R01954 (ASS1), as in step 3 of reaction sequence 1.
5. N-(L-Arginino)succinate => L-Arginine. Reaction R01086 (ASL), as in step 4 of reaction sequence 1.
6. L-Arginine => CO2 + Ammonia. Reaction R13308. No gene is listed for this step.

Further reactions
- L-Glutamate => N-Acetyl-L-glutamate. Acetyl-CoA + L-Glutamate <=> CoA + N-Acetyl-L-glutamate (R00259, EC 2.3.1.1). Catalysed by N-acetylglutamate synthase: NAGS (106836501).
- N-Acetylornithine => L-Ornithine. N-Acetylornithine + H2O <=> Acetate + L-Ornithine (R00669, EC 3.5.1.14). Catalysed by aminoacylase: ACY1 (106821753).
- L-Glutamate <=> Ammonia. L-Glutamate + NAD+ + H2O <=> 2-Oxoglutarate + Ammonia + NADH + H+ (R00243, EC 1.4.1.3). Catalysed by glutamate dehydrogenase (NAD(P)+): GLUD1 (106831371), 106833235.
- L-Glutamate <=> Ammonia. L-Glutamate + NADP+ + H2O <=> 2-Oxoglutarate + Ammonia + NADPH + H+ (R00248, EC 1.4.1.3). Catalysed by glutamate dehydrogenase (NAD(P)+): GLUD1, 106833235.
- L-Arginine <=> L-Citrulline. 2 L-Arginine + 4 Oxygen + 3 NADPH + 3 H+ <=> 2 Nitric oxide + 2 L-Citrulline + 3 NADP+ + 4 H2O (R00557, EC 1.14.13.39). Catalysed by nitric-oxide synthase, brain: NOS1 (106839766); nitric-oxide synthase, inducible: NOS2 (106844596); nitric-oxide synthase, endothelial: NOS3 (106823361).
- L-Glutamine => Ammonia. L-Glutamine + H2O <=> L-Glutamate + Ammonia (R00256, EC 3.5.1.2, 6.3.5.5). Catalysed by glutaminase: GLS (106828797), GLS2 (106832965); carbamoyl-phosphate synthase / aspartate carbamoyltransferase / dihydroorotase: CAD.
- 2-Oxoglutarate => L-Glutamate. L-Alanine + 2-Oxoglutarate <=> Pyruvate + L-Glutamate (R00258, EC 2.6.1.2). Catalysed by alanine transaminase: GPT (106841923), GPT2 (106848237).
- 2-Oxoglutarate => L-Glutamate. L-Aspartate + 2-Oxoglutarate <=> Oxaloacetate + L-Glutamate (R00355, EC 2.6.1.1). Catalysed by aspartate aminotransferase, cytoplasmic: GOT1L1 (106837693), GOT1 (106846693); aspartate aminotransferase, mitochondrial: GOT2 (106822221).

This pathway is Arginine biosynthesis - Equus asinus (ass).
KEGG pathway eai00220
Class: Metabolism > Amino acid metabolism

Modules complete in this genome
- Urea cycle (M00029)
- Arginine biosynthesis, ornithine => arginine (M00844)
